Exchange and demand reactions in Cutaneotrichosporon curvatum
Subsystem of 2019_23_04_Crypto_model (nhungpham1707/Cutaneo_GEM), a genome-scale metabolic model of Cutaneotrichosporon curvatum. It holds 189 reactions.

Boundary reactions, [cytoplasm], leaves the system: 2',3'-cyclic AMP; biomass; YHR005C, myristoylated at G2, palmitoylated at C3; palmitoylated YAL014C; palmitoylated YAL030W; palmitoylated YBR023C; palmitoylated YDR468C; lipid_body.
Boundary reactions, [endoplasmic reticulum], leaves the system: O-mannosylated protein; farnesylated protein with methylated C-terminal; geranylgeranylated protein with methylated C-terminal; glycan G13046; episteryl palmitoleate; lanosteryl palmitoleate.
Boundary reactions, [vacuolar membrane], leaves the system: palmitoylated YEL013W.
Boundary reactions, [vacuole], leaves the system: PIB1:phosphatidylinositol 3-phosphate.
Boundary reactions, [cell envelope], leaves the system: 1D-myo-inositol 4,5-bisphosphate:AVO1:AVO2:BIT61:LST8:SLM1:TOR2:TSC11; 1D-myo-inositol 4,5-bisphosphate:AVO1:AVO2:BIT61:LST8:SLM2:TOR2:TSC11.
Boundary reactions, [extracellular], leaves the system: (1->3)-beta-D-glucan; (R)-carnitine; (R)-lactate; (R)-pantothenate; (R,R)-2,3-butanediol; (S)-3-methyl-2-oxopentanoate; (S)-lactate; (S)-malate; 1-(sn-glycero-3-phospho)-1D-myo-inositol; 1-acylglycerophosphocholine; 2'-deoxyadenosine; deoxycytidine; 2'-deoxyguanosine; 2'-deoxyinosine; 2'-deoxyuridine; 2-hydroxybutyric acid; 2-isopropylmalate; 2-methylbutanol; 2-methylbutanal; 2-methylbutyl acetate; 2-oxoglutarate; 2-phenylethanol; 3-methylbutanal; 4-aminobenzoate; 5-aminolevulinate; 7,8-diaminononanoate; 8-amino-7-oxononanoate; 9H-xanthine; acetaldehyde; acetate; adenine; adenosine; adenosine 3',5'-bismonophosphate; allantoate; allantoin; alpha,alpha-trehalose; alpha-D-glucosamine 6-phosphate; ammonium; bicarbonate; biotin; carbon dioxide; choline; citrate(3-); cytidine; cytosine; D-arabinose; D-fructose; D-galactose; D-galacturonate; D-glucitol; D-mannose; D-ribose; D-xylose; decanoate; dTTP; episterol; ergosterol; ethanol; ethanolamine; ethyl acetate; fatty acid; fecosterol; FMN; formate; fumarate; gamma-amino-gamma-cyanobutanoic acid; gamma-aminobutyrate; glutathione; glutathione disulfide; glycerol; L-glycine; glycolaldehyde; glyoxylate; guanine; guanosine; hexadecanal; hypoxanthine; indol-3-ylacetaldehyde; inosine; isoamyl acetate; isoamylol; isobutanol; isobutyl acetate; isobutyraldehyde; L-alanine; L-arabinitol; L-arabinose; L-arginine; L-asparagine; L-aspartate; L-cysteine; L-glucitol; L-glutamate; L-glutamine; L-histidine; L-isoleucine; L-leucine; L-lysine; L-methionine; L-phenylalanine; L-proline; L-serine; L-sorbose; L-threonine; L-tryptophan; L-tyrosine; L-valine; lanosterol; laurate; lignoceric acid; linoleic acid; maltose; melibiose; myo-inositol; myristate; myristoleate; N,N'-diformyldityrosine; NADP(+); nicotinate; NMN; octanoate; oleate; ornithine; oxaloacetate(2-); palmitate; palmitoleate; pectin; phenethyl acetate; phenylacetaldehyde; phospholipid; putrescine; pyridoxine; pyruvate; riboflavin; S-adenosyl-L-methionine; S-methyl-L-methionine; sn-glycero-3-phosphocholine; spermidine; spermine; stearate; succinate; sucrose; sulphite; taurine; thiamine(1+); thiamine(1+) diphosphate(1-); thiamine(1+) monophosphate; thymidine; thymine; tryptophol.
Boundary reactions, [extracellular], leaves the system: uracil; uridine; xanthosine; xylitol; zymosterol; 5-formyltetrahydrofolic acid; folic acid; (R)-mevalonate; decane; hexadecane; tributyrin.
Boundary reactions, [extracellular], both ways: D-glucose; H+; iron(2+); oxygen; phosphate; potassium; sodium; sulphate; urea; H2O.